Enterobactin biosynthesis in Alcanivorax borkumensis SK2

Class: Siderophore biosynthesis. Proteins placed by automatic annotation (unreviewed entries).

Member. Genes: ABO_2087 (Q0VMR3)
  apo-[peptidyl-carrier protein] + CoA = holo-[peptidyl-carrier protein] + adenosine 3',5'-bisphosphate + H(+) [RHEA:46228]
  apo-[aryl-carrier protein] + CoA = holo-[aryl-carrier protein] + adenosine 3',5'-bisphosphate + H(+) [RHEA:48404]
Member. Genes: ABO_1782 (Q0VNL8)
  apo-[aryl-carrier protein] + CoA = holo-[aryl-carrier protein] + adenosine 3',5'-bisphosphate + H(+) [RHEA:48404]
  apo-[peptidyl-carrier protein] + CoA = holo-[peptidyl-carrier protein] + adenosine 3',5'-bisphosphate + H(+) [RHEA:46228]
